Organism: Coccomyxa subellipsoidea C-169
Source: CsubellipsoideaCyc 1.0 (computationally predicted pathway/genome database)

Steps:
1. 5-phospho-α-D-ribose 1-diphosphate + L-glutamine + H2O => 5-phospho-β-D-ribosylamine + diphosphate + L-glutamate (EC 2.4.2.14)
   enzyme: amidophosphoribosyl transferase, encoded by 27283; evidence: computational
2. 5-phospho-β-D-ribosylamine + ATP + glycine => H+ + ADP + phosphate + N1-(5-phospho-β-D-ribosyl)glycinamide (EC 6.3.4.13)
   enzyme: phosphoribosylamine-glycine ligase, encoded by 36993; evidence: computational
3. an N10-formyltetrahydrofolate + N1-(5-phospho-β-D-ribosyl)glycinamide => a tetrahydrofolate + N2-formyl-N1-(5-phospho-β-D-ribosyl)glycinamide + H+ (EC 2.1.2.2)
   enzyme: phosphoribosylglycinamide formyltransferase, encoded by 29024; evidence: computational
4. ATP + N2-formyl-N1-(5-phospho-β-D-ribosyl)glycinamide + L-glutamine + H2O => H+ + L-glutamate + ADP + phosphate + 2-(formamido)-N1-(5-phospho-β-D-ribosyl)acetamidine (EC 6.3.5.3)
   enzyme: phosphoribosylformylglycinamide synthetase, encoded by 53438; evidence: computational
5. ATP + 2-(formamido)-N1-(5-phospho-β-D-ribosyl)acetamidine => H+ + ADP + phosphate + 5-amino-1-(5-phospho-β-D-ribosyl)imidazole (EC 6.3.3.1)
   enzyme: phosphoribosylformylglycinamide cyclo-ligase, encoded by 13206; evidence: computational
6. 5-amino-1-(5-phospho-β-D-ribosyl)imidazole + CO2 => 5-amino-1-(5-phospho-D-ribosyl)imidazole-4-carboxylate + 2 H+ (EC 4.1.1.21)
   enzyme: phosphoribosylaminoimidazole carboxylase, encoded by 56990; evidence: computational
7. ATP + 5-amino-1-(5-phospho-D-ribosyl)imidazole-4-carboxylate + L-aspartate => H+ + ADP + phosphate + 5'-phosphoribosyl-4-(N-succinocarboxamide)-5-aminoimidazole (EC 6.3.2.6)
   enzyme: phosphoribosylaminoimidazole-succinocarboxamide synthase, encoded by 37771; evidence: computational
8. 5'-phosphoribosyl-4-(N-succinocarboxamide)-5-aminoimidazole => fumarate + 5-amino-1-(5-phospho-D-ribosyl)imidazole-4-carboxamide (EC 4.3.2.2)
   enzyme: 5'-phosphoribosyl-4-(N-succinocarboxamide)-5-aminoimidazole lyase, encoded by 43912; evidence: computational
9. an N10-formyltetrahydrofolate + 5-amino-1-(5-phospho-D-ribosyl)imidazole-4-carboxamide => a tetrahydrofolate + 5-formamido-1-(5-phospho-D-ribosyl)-imidazole-4-carboxamide (EC 2.1.2.3)
   enzyme: AICAR transformylase, encoded by 36335; evidence: computational
10. 5-formamido-1-(5-phospho-D-ribosyl)-imidazole-4-carboxamide => IMP + H2O (EC 3.5.4.10)
   enzyme: IMP cyclohydrolase, encoded by 36335; evidence: computational
11. IMP + H2O + NAD+ <=> XMP + NADH + H+ (EC 1.1.1.205)
   enzyme: IMP dehydrogenase, encoded by 52588; evidence: computational
12. XMP + H2O + L-glutamine + ATP => 2 H+ + L-glutamate + GMP + diphosphate + AMP (EC 6.3.5.2)
   enzyme: xanthosine-5'-phosphate:L-glutamine amido-ligase (AMP-forming), encoded by 36970; evidence: computational
13. ATP + GMP => ADP + GDP (EC 2.7.4.8)
   enzyme: guanylate kinase, encoded by 13055, 23884; evidence: computational
14. GDP + ATP => GTP + ADP (EC 2.7.4.6)
   no enzyme is linked to this step in the database
15. GDP + a reduced thioredoxin => dGDP + an oxidized thioredoxin + H2O (EC 1.17.4.1)
   no enzyme is linked to this step in the database
16. dGDP + ATP => dGTP + ADP (EC 2.7.4.6)
   no enzyme is linked to this step in the database
17. L-aspartate + IMP + GTP => 2 H+ + adenylo-succinate + phosphate + GDP (EC 6.3.4.4)
   enzyme: adenylosuccinate synthetase, encoded by 47829; evidence: computational
18. adenylo-succinate => fumarate + AMP (EC 4.3.2.2)
   enzyme: adenylosuccinate lyase, encoded by 43912; evidence: computational
19. ATP + AMP => 2 ADP (EC 2.7.4.3)
   enzyme: adenylate kinase, encoded by 64127, 17923, 16595, 65858, 32281, 29851; evidence: computational
20. ADP [in] + phosphate [in] + 4 H+ [out] <=> ATP [in] + H2O [in] + 3 H+ [in] (EC 3.6.3.14)
   enzyme: ATP synthase, encoded by 66494, 25399, 48882, 28042, 65925, 47874, 25960, 52193, 31039, 45852, 17630, 9239, 28997; evidence: computational
21. ADP + a reduced thioredoxin => dADP + an oxidized thioredoxin + H2O (EC 1.17.4.1)
   no enzyme is linked to this step in the database
22. dADP + ATP => dATP + ADP (EC 2.7.4.6)
   no enzyme is linked to this step in the database

Genes (35): 27283, 36993, 29024, 53438, 13206, 56990, 37771, 43912, 36335, 52588, 36970, 13055, 23884, 47829, 64127, 17923, 16595, 65858, 32281, 29851, 66494, 25399, 48882, 28042, 65925, 47874, 25960, 52193, 31039, 45852, 17630, 9239, 28997, 25723, 33687

Pathway name: superpathway of purine nucleotides de novo biosynthesis I

Identifier: PWY-841
Synonyms: purine biosynthesis 2
Pathway class: Purine Nucleotide De Novo Biosynthesis
Sub-pathways: guanosine deoxyribonucleotides de novo biosynthesis I; guanosine ribonucleotides de novo biosynthesis; adenosine ribonucleotides de novo biosynthesis; adenosine deoxyribonucleotides de novo biosynthesis; inosine-5'-phosphate biosynthesis II; 5-aminoimidazole ribonucleotide biosynthesis I
Linked pathways: L-aspartate -> L-aspartate biosynthesis; 5-phospho-α-D-ribose 1-diphosphate -> PRPP biosynthesis I
Evidence: curator inference

Summary:
Supporting evidence for this pathway in Coccomyxa subellipsoidea C-169: This pathway is on the list of Ubiquitous Plant Pathways, which includes pathways that are thought to be present in all or most land plants. 

Summary from MetaCyc:

Purine nucleotides participate in many aspects of cellular metabolism including the structure of DNA and RNA, serving as enzyme cofactors, functioning in cellular signaling, acting as phosphate group donors, and generating cellular energy. Maintenance of the proper balance of intracellular pools of these nucleotides is critical to normal function. This occurs through a combination of de novo biosynthesis and salvage pathways for pre-existing purine bases, nucleosides and nucleotides.

The de novo biosynthetic pathway for purine nucleotides is highly conserved among organisms, but its regulation and the organization of the genes encoding the enzymes vary. This fourteen step pathway contains ten steps that branch at IMP to form AMP and GMP, each in two steps. Regulation of the pathway has been well studied in microbes such as Escherichia coli, Bacillus subtilis and Saccharomyces cerevisiae, but little is known about its regulation in higher eukaryotes (metazoa and plants [PMID 8938402]). The pathway appears to vary in archaea [PMID 9150241]. Some organisms, such as the mycoplasmas, do not biosynthesize purine and pyrimidine bases de novo and must rely on salvage pathways [PMID 11737647]. 

In Saccharomyces cerevisiae regulation of the pathway occurs at both the enzyme level as shown in this pathway, and at the genetic level. For example, at the genetic level positive-acting regulatory proteins Bas1 and Pho2 and biosynthetic intermediates 5'-phosphoribosyl-4-(N-succinocarboxamide)-5-aminoimidazole and/or 5-amino-1-(5-phospho-D-ribosyl)imidazole-4-carboxamide are required to derepress ADE gene expression. Reviewed in [PMID 17052198] and [PMID 1574589].
